Purine catabolism in Klebsiella pneumoniae ERR2221368
Subsystem of AGORA2 Klebsiella pneumoniae ERR2221368, a genome-scale metabolic model of Klebsiella pneumoniae ERR2221368, version 2.01. It holds 12 reactions and 12 genes.
Reactions are grouped by the subsystem they have in other AGORA2 strains.

1. 5aizc decarboxylase, EC 4.1.1.21
   5-amino-1-(5-phospho-D-ribosyl)imidazole-4-carboxylate + H+ → 5-amino-1-(5-phospho-D-ribosyl)imidazole + CO2  (cytoplasm)
   Genes: (ERR2221368.contigs.RAST.CDS.1652 and ERR2221368.contigs.RAST.CDS.1651) or ERR2221368.contigs.RAST.CDS.1652 or ERR2221368.contigs.RAST.CDS.1651

2. Adenosine Deaminase, EC 3.5.4.4
   Adenosine + H2O + H+ → Inosine + Ammonium  (cytoplasm)
   Genes: ERR2221368.contigs.RAST.CDS.4684

3. Purine-Nucleoside Phosphorylase (Inosine), EC 2.4.2.1, 2.4.2.15
   Inosine + phosphate ⇌ Hypoxanthine + alpha-D-Ribose 1-phosphate  (cytoplasm)
   Genes: ERR2221368.contigs.RAST.CDS.2941

4. Purine-Nucleoside Phosphorylase (Deoxyinosine), EC 2.4.2.1, 2.4.2.4
   Deoxyinosine + phosphate ⇌ 2-Deoxy-D-ribose 1-phosphate + Hypoxanthine  (cytoplasm)
   Genes: ERR2221368.contigs.RAST.CDS.2941

5. Purine-Nucleoside Phosphorylase (Deoxyadenosine), EC 2.4.2.1
   2-deoxyadenosine + phosphate ⇌ 2-Deoxy-D-ribose 1-phosphate + Adenine  (cytoplasm)
   Genes: ERR2221368.contigs.RAST.CDS.2941

6. Purine-Nucleoside Phosphorylase (Deoxyguanosine), EC 2.4.2.1, 2.4.2.4
   Deoxyguanosine + phosphate ⇌ 2-Deoxy-D-ribose 1-phosphate + Guanine  (cytoplasm)
   Genes: ERR2221368.contigs.RAST.CDS.2941

7. Guanine Deaminase, EC 3.5.4.3
   Guanine + H2O + H+ → Ammonium + Xanthine  (cytoplasm)
   Genes: ERR2221368.contigs.RAST.CDS.4864

8. Xanthine phosphoribosyltransferase, reversible, EC 2.4.2.22, 2.4.2.8
   Diphosphate + Xanthosine 5-phosphate ⇌ 5-Phospho-alpha-D-ribose 1-diphosphate + Xanthine  (cytoplasm)
   Genes: ERR2221368.contigs.RAST.CDS.2786 or ERR2221368.contigs.RAST.CDS.1893

9. Purine-Nucleoside Phosphorylase (Guanosine), EC 2.4.2.1, 2.4.2.15
   Guanosine + phosphate ⇌ Guanine + alpha-D-Ribose 1-phosphate  (cytoplasm)
   Genes: ERR2221368.contigs.RAST.CDS.2941

10. adenosine hydrolase, EC 3.2.2.8
   Adenosine + H2O → Adenine + D-ribose  (cytoplasm)
   Genes: ERR2221368.contigs.RAST.CDS.2899 or ERR2221368.contigs.RAST.CDS.4737

11. (S)(+)-Allantoin racemase
   Allantoin ⇌ (R)-Allantoin  (cytoplasm)
   Genes: ERR2221368.contigs.RAST.CDS.4867

12. 5-Nucleotidase (IMP), EC 3.1.3.5, 3.1.3.99
   H2O + IMP → Inosine + phosphate  (cytoplasm)
   Genes: ERR2221368.contigs.RAST.CDS.1668 or ERR2221368.contigs.RAST.CDS.234

Genes: ERR2221368.contigs.RAST.CDS.1652, ERR2221368.contigs.RAST.CDS.1651, ERR2221368.contigs.RAST.CDS.4684, ERR2221368.contigs.RAST.CDS.2899, ERR2221368.contigs.RAST.CDS.4737, ERR2221368.contigs.RAST.CDS.4867, ERR2221368.contigs.RAST.CDS.4864, ERR2221368.contigs.RAST.CDS.1668, ERR2221368.contigs.RAST.CDS.234, ERR2221368.contigs.RAST.CDS.2941, ERR2221368.contigs.RAST.CDS.2786, ERR2221368.contigs.RAST.CDS.1893